L-arginine biosynthesis in Aspergillus tubingensis CBS 134.48

Class: Amino-acid biosynthesis. Proteins placed by automatic annotation (unreviewed entries).

Sub-pathway: L-arginine from L-ornithine and carbamoyl phosphate
Step 3 of 3: argininosuccinate lyase (EC 4.3.2.1). Genes: ASPTUDRAFT_27840 (A0A1L9NC31)
  2-(N(omega)-L-arginino)succinate = fumarate + L-arginine [RHEA:24020]

Sub-pathway: N(2)-acetyl-L-ornithine from L-glutamate
Step 1 of 4: amino-acid N-acetyltransferase (EC 2.3.1.1). Genes: ASPTUDRAFT_136570 (A0A1L9NEG1)
  L-glutamate + acetyl-CoA = N-acetyl-L-glutamate + CoA + H(+) [RHEA:24292]
Step 1 of 4: amino-acid N-acetyltransferase (EC 2.3.1.1); glutamate N-acetyltransferase (EC 2.3.1.35). Genes: ASPTUDRAFT_49943 (A0A1L9NIG3)
  L-glutamate + acetyl-CoA = N-acetyl-L-glutamate + CoA + H(+) [RHEA:24292]
  N(2)-acetyl-L-ornithine + L-glutamate = N-acetyl-L-glutamate + L-ornithine [RHEA:15349]
Step 2 of 4: acetylglutamate kinase (EC 2.7.2.8). Genes: ASPTUDRAFT_49821 (A0A1L9NI37)
  N-acetyl-L-glutamate + ATP = N-acetyl-L-glutamyl 5-phosphate + ADP [RHEA:14629]

Not placed at a step:
Other members. Genes: ASPTUDRAFT_48523 (A0A1L9MRY1), ASPTUDRAFT_131022 (A0A1L9MRZ5), ASPTUDRAFT_129488 (A0A1L9MTK3), ASPTUDRAFT_135213 (A0A1L9NHD6)
